Chromatin organisation > histone chaperone activities > FACT histone chaperone complex
Capsicum annuum, MapMan bin assignment (PLAZA 5.0)

Identifier: 12.2.2
Parent bin: Chromatin organisation > histone chaperone activities
Child terms with annotated genes: Chromatin organisation > histone chaperone activities > FACT histone chaperone complex > component SPT16 (3); Chromatin organisation > histone chaperone activities > FACT histone chaperone complex > component SSRP (1)

Chromatin organisation > histone chaperone activities > FACT histone chaperone complex > component SPT16 (3):
- CAN.G1110.39
- CAN.G1374.11
- CAN.G1374.12

Chromatin organisation > histone chaperone activities > FACT histone chaperone complex > component SSRP (1):
CAN.G206.123
